Fatty acid biosynthesis in Akkermansia muciniphila ATCC BAA-835

Class: Lipid metabolism. Proteins placed by automatic annotation (unreviewed entries).

Member: beta-ketoacyl-[acyl-carrier-protein] synthase III (EC 2.3.1.180). Genes: fabH (Amuc_0630, B2UPJ0)
  malonyl-[ACP] + acetyl-CoA + H(+) = 3-oxobutanoyl-[ACP] + CO2 + CoA [RHEA:12080]
Member: 3-oxoacyl-[acyl-carrier-protein] reductase (EC 1.1.1.100). Genes: Amuc_0994 (B2UQT7)
  a (3R)-hydroxyacyl-[ACP] + NADP(+) = a 3-oxoacyl-[ACP] + NADPH + H(+) [RHEA:17397]
Member: beta-ketoacyl-[acyl-carrier-protein] synthase I (EC 2.3.1.41); beta-ketoacyl-[acyl-carrier-protein] synthase II (EC 2.3.1.179). Genes: Amuc_1327 (B2UKM8)
  a fatty acyl-[ACP] + malonyl-[ACP] + H(+) = a 3-oxoacyl-[ACP] + holo-[ACP] + CO2 [RHEA:22836]
  (9Z)-hexadecenoyl-[ACP] + malonyl-[ACP] + H(+) = 3-oxo-(11Z)-octadecenoyl-[ACP] + holo-[ACP] + CO2 [RHEA:55040]
